Lipid metabolism > lipid degradation > fatty acid degradation > alpha-oxidation > alpha dioxygenase
Cenchrus purpureus, MapMan bin assignment (PLAZA 5.0)

Identifier: 5.7.3.4.1
Parent bin: Lipid metabolism > lipid degradation > fatty acid degradation > alpha-oxidation

Genes assigned to this bin (5):
GWHGAORA011205, GWHGAORA042678, GWHGAORA042705, GWHGAORA042707, GWHGAORA042715
